GMP biosynthesis in Treponema porcinum

Class: Purine metabolism. Proteins placed by automatic annotation (unreviewed entries).

Other members. Genes: SAMN02745149_00553 (A0A1T4JLJ4)
